One subsystem of EMBL GEMs Mycobacterium rutilum DSM 45405, a genome-scale metabolic model of Mycobacterium rutilum DSM 45405: 95 reactions and 63 genes.
The model file names no subsystems; reactions are grouped by the subsystem or pathway that their identifiers have in BiGG, VMH, KEGG or MetaCyc, so a group may be only a fragment of its pathway.

reaction | equation | compartment | EC | gene rule | PMID
Adenylate kinase | AMP + ATP <=> 2 ADP | cytosol | 2.7.4.3 | WP_083410187.1 | -
Adentylate kinase (GTP) | AMP + GTP <=> ADP + GDP | cytosol | 2.7.4.4 | WP_083410187.1 | -
Adenylate cyclase | ATP => CAMP + Diphosphate | cytosol | 4.6.1.1 | WP_083407407.1 or WP_083407673.1 or WP_083407816.1 or WP_083408702.1 or WP_083408865.1 or WP_083408909.1 or (WP_083406945.1 and WP_083407906.1) | -
3',5'-cyclic-nucleotide phosphodiesterase | CAMP + H2O => AMP + H+ | cytosol | 3.1.4.53 | - | -
Ap4A synthetase | 2 ATP + H+ => P1,P4-Bis(5'-adenosyl) tetraphosphate + Diphosphate | cytosol | 2.7.7 | WP_083408873.1 | -
Ap4A hydrolase | P1,P4-Bis(5'-adenosyl) tetraphosphate + H2O => 2 ADP + 2 H+ | cytosol | 3.6.1.41 | WP_083405612.1 or WP_083405622.1 | -
ATP amine hydrolysis (spontaneous) | ATP + H+ + H2O => ITP + Ammonium | cytosol | 3.5.4.18 | none (spontaneous) | -
Adentylate kinase (ITP) | AMP + ITP <=> ADP + IDP | cytosol | - | WP_083410187.1 | -
Nucleoside-triphosphatase (ITP) | H2O + ITP => H+ + IDP + Phosphate | cytosol | 3.6.1.5 | WP_083409883.1 | -
Nucleoside triphosphate pyrophosphorylase (itp) | H2O + ITP => H+ + IMP + Diphosphate | cytosol | 3.6.1.8 | WP_083407932.1 | -
5'-nucleotidase (IMP) | H2O + IMP => Inosine + Phosphate | cytosol | 3.1.3.5 | WP_083406373.1 | -
Inosine hydrolase | H2O + Inosine => Hypoxanthine + D-Ribose | cytosol | 3.2.2.8 | WP_083410087.1 | -
Hypoxanthine dehydrogenase | H2O + Hypoxanthine + Nicotinamide adenine dinucleotide => H+ + Nicotinamide adenine dinucleotide - reduced + Xanthine | cytosol | 1.17.1.4 | WP_083406396.1 or WP_083407134.1 or (WP_083405668.1 and WP_083406397.1 and WP_083409993.1) or (WP_083406397.1 and WP_083406398.1 and WP_083409993.1) | -
Purine-nucleoside phosphorylase (Xanthosine) | Phosphate + Xanthosine <=> Alpha-D-Ribose 1-phosphate + Xanthine | cytosol | 2.4.2.1 | WP_083410028.1 | -
Purine-nucleoside phosphorylase (Adenosine) | Adenosine + Phosphate <=> Adenine + Alpha-D-Ribose 1-phosphate | cytosol | 2.4.2.1 | WP_083410028.1 | -
Adenine deaminase | Adenine + H+ + H2O => Hypoxanthine + Ammonium | cytosol | 3.5.4.2 | WP_083408675.1 or WP_083409754.1 | -
Hypoxanthine phosphoribosyltransferase (Hypoxanthine) | Hypoxanthine + 5-Phospho-alpha-D-ribose 1-diphosphate => IMP + Diphosphate | cytosol | 2.4.2.8 | WP_083406962.1 | -
Purine-nucleoside phosphorylase (Inosine) | Inosine + Phosphate <=> Hypoxanthine + Alpha-D-Ribose 1-phosphate | cytosol | 2.4.2.15 | WP_083410028.1 | -
Purine-nucleoside phosphorylase (Deoxyinosine) | Deoxyinosine + Phosphate <=> 2-Deoxy-D-ribose 1-phosphate + Hypoxanthine | cytosol | 2.4.2.4 | WP_083410028.1 | -
Purine-nucleoside phosphorylase (Deoxyadenosine) | Deoxyadenosine + Phosphate <=> 2-Deoxy-D-ribose 1-phosphate + Adenine | cytosol | 2.4.2.1 | WP_083410028.1 | -
Purine-nucleoside phosphorylase (Deoxyguanosine) | Deoxyguanosine + Phosphate <=> 2-Deoxy-D-ribose 1-phosphate + Guanine | cytosol | 2.4.2.4 | WP_083410028.1 | -
Thymidine phosphorylase | Phosphate + Thymidine <=> 2-Deoxy-D-ribose 1-phosphate + Thymine | cytosol | 2.4.2.4 | WP_083410037.1 | -
Guanine deaminase | Guanine + H+ + H2O => Ammonium + Xanthine | cytosol | 3.5.4.3 | WP_083408699.1 | -
Xanthine dehydrogenase | H2O + Nicotinamide adenine dinucleotide + Xanthine => H+ + Nicotinamide adenine dinucleotide - reduced + Urate | cytosol | 1.17.1.4 | WP_083406396.1 or WP_083407134.1 or WP_083408765.1 or (WP_083405668.1 and WP_083406397.1 and WP_083409993.1) or (WP_083406397.1 and WP_083406398.1 and WP_083409993.1) | -
Purine-nucleoside phosphorylase (Guanosine) | Guanosine + Phosphate <=> Guanine + Alpha-D-Ribose 1-phosphate | cytosol | 2.4.2.15 | WP_083410028.1 | -
Adenine phosphoribosyltransferase | Adenine + 5-Phospho-alpha-D-ribose 1-diphosphate => AMP + Diphosphate | cytosol | 2.4.2.8 | WP_083410758.1 | -
Cytosine deaminase | Cytosine + H+ + H2O => Ammonium + Uracil | cytosol | 3.5.4.1 | WP_083406827.1 | -
Uracil phosphoribosyltransferase | 5-Phospho-alpha-D-ribose 1-diphosphate + Uracil => Diphosphate + UMP | cytosol | 2.4.2.9 | WP_083409066.1 or WP_083410032.1 | -
5'-nucleotidase (UMP) | H2O + UMP => Phosphate + Uridine | cytosol | 3.1.3.5 | WP_083406373.1 or WP_083410267.1 | -
Uridine kinase  ATPUridine | ATP + Uridine => ADP + H+ + UMP | cytosol | 2.7.1.48 | WP_083405753.1 | -
UMP kinase | ATP + UMP <=> ADP + UDP | cytosol | 2.7.4.4 | WP_083408834.1 or WP_083409426.1 | -
Uridine kinase (GTP:Uridine) | GTP + Uridine => GDP + H+ + UMP | cytosol | 2.7.1.48 | WP_083405753.1 | -
Cytidylate kinase (CMP) | ATP + CMP <=> ADP + CDP | cytosol | 2.7.4.25 | WP_083408834.1 | -
Nucleoside-diphosphate kinase (ATP:CDP) | ATP + CDP <=> ADP + CTP | cytosol | 2.7.4.6 | WP_083408168.1 | -
Nucleoside-triphosphatase (CTP) | CTP + H2O => CDP + H+ + Phosphate | cytosol | 3.6.1.5 | WP_083409883.1 | -
Ribonucleoside-diphosphate reductase (CDP) | CDP + Reduced thioredoxin => DCDP + H2O + Oxidized thioredoxin | cytosol | 1.17.4.1 | WP_083406516.1 or WP_083409003.1 or (WP_083409609.1 and WP_083409624.1) | -
Cytidylate kinase (dCMP) | ATP + DCMP <=> ADP + DCDP | cytosol | 2.7.4.25 | WP_083408834.1 | -
Nucleoside-diphosphate kinase (ATP:dCDP) | ATP + DCDP <=> ADP + DCTP | cytosol | 2.7.4.6 | WP_083408168.1 | -
DCTP deaminase | DCTP + H+ + H2O => DUTP + Ammonium | cytosol | 3.5.4.13 | WP_083406036.1 | -
DUTP diphosphatase | DUTP + H2O => DUMP + H+ + Diphosphate | cytosol | 3.6.1.23 | WP_083409243.1 | -
5'-nucleotidase (dUMP) | DUMP + H2O => Deoxyuridine + Phosphate | cytosol | 3.1.3.89 | WP_083406373.1 or WP_083410267.1 | -
Deoxyuridine kinase (ATP:Deoxyuridine) | ATP + Deoxyuridine => ADP + DUMP + H+ | cytosol | 2.7.1.21 | - | -
Thymidylate synthase | DUMP + 5,10-Methylenetetrahydrofolate => 7,8-Dihydrofolate + DTMP | cytosol | 2.1.1.45 | WP_083409298.1 or WP_083409303.1 or WP_083410068.1 | -
DTMP kinase | ATP + DTMP <=> ADP + DTDP | cytosol | 2.7.4.9 | WP_083410856.1 | -
Nucleoside-diphosphate kinase (ATP:dTDP) | ATP + DTDP <=> ADP + DTTP | cytosol | 2.7.4.6 | WP_083408168.1 | -
Nucleoside triphosphate pyrophosphorylase (dttp) | DTTP + H2O => DTMP + H+ + Diphosphate | cytosol | 3.6.1.19 | WP_083410503.1 | -
5'-nucleotidase (dTMP) | DTMP + H2O => Phosphate + Thymidine | cytosol | 3.1.3.89 | WP_083406373.1 or WP_083410267.1 | -
Nucleoside-diphosphate kinase (ATP:dUDP) | ATP + DUDP <=> ADP + DUTP | cytosol | 2.7.4.6 | WP_083408168.1 | -
Nucleoside triphosphate pyrophosphorylase (dctp) | DCTP + H2O => DCMP + H+ + Diphosphate | cytosol | 3.6.1.65 | WP_083407725.1 or WP_083410503.1 | -
5'-nucleotidase (dCMP) | DCMP + H2O => Deoxycytidine + Phosphate | cytosol | 3.1.3.89 | WP_083406373.1 | -
Nucleoside triphosphate pyrophosphorylase (ctp) | CTP + H2O => CMP + H+ + Diphosphate | cytosol | 3.6.1.8 | WP_083407725.1 or WP_083410503.1 | -
Ribonucleoside triphosphate reductase  CTP | CTP + Reduced thioredoxin => DCTP + H2O + Oxidized thioredoxin | cytosol | 1.17.4.2 | WP_083409003.1 | -
Diguanylate cyclase | 2 GTP => 2 Diphosphate + Cyclic diguanosine monophosphate | cytosol | - | WP_083406170.1 or WP_083408412.1 or WP_083409695.1 or WP_083410491.1 or WP_083410492.1 | -
GTP diphosphohydrolase | GTP + 2 H2O => GMP + 2 H+ + 2 Phosphate | cytosol | 3.6.1.5 | WP_083409160.1 | -
Guanylate kinase (GMP:ATP) | ATP + GMP <=> ADP + GDP | cytosol | 2.7.4.8 | WP_083409059.1 | -
5'-nucleotidase (GMP) | GMP + H2O => Guanosine + Phosphate | cytosol | 3.1.3.5 | WP_083406373.1 | -
GTP amine hydrolysis (spontaneous) | GTP + H+ + H2O => Ammonium + XTP | cytosol | - | none (spontaneous) | -
Nucleoside triphosphate pyrophosphorylase (xtp) | H2O + XTP => H+ + Diphosphate + Xanthosine 5'-phosphate | cytosol | 3.6.1.66 | WP_083407932.1 | -
5'-nucleotidase (XMP) | H2O + Xanthosine 5'-phosphate => Phosphate + Xanthosine | cytosol | 3.1.3.5 | WP_083406373.1 | -
Guanylate cyclase | GTP => 3',5'-Cyclic GMP + Diphosphate | cytosol | 4.6.1.2 | WP_083407407.1 or WP_083408702.1 | -
3',5'-cyclic-nucleotide phosphodiesterase | 3',5'-Cyclic GMP + H2O => GMP + H+ | cytosol | 3.1.4.35 | - | -
Linear diguanylate phosphodiesterase | H2O + 5-Phosphoguanylyl(3->5)guanosine => 2 GMP + H+ | cytosol | - | - | -
Nucleoside-diphosphate kinase (ATP:GDP) | ATP + GDP <=> ADP + GTP | cytosol | 2.7.4.6 | WP_083408168.1 | -
Nucleoside-diphosphate kinase (ATP:UDP) | ATP + UDP <=> ADP + UTP | cytosol | 2.7.4.6 | WP_083408168.1 | -
Nucleoside triphosphate pyrophosphorylase (utp) | H2O + UTP => H+ + Diphosphate + UMP | cytosol | 3.6.1.8 | WP_083410503.1 | -
Ribonucleoside triphosphate reductase  UTP | Reduced thioredoxin + UTP => DUTP + H2O + Oxidized thioredoxin | cytosol | 1.17.4.2 | WP_083409003.1 | -
Nicotinate-nucleotide adenylyltransferase | ATP + H+ + Nicotinate D-ribonucleotide <=> Deamino-NAD+ + Diphosphate | cytosol | 2.7.7.18 | WP_083408185.1 | -
5'-nucleotidase (CMP) | CMP + H2O => Cytidine + Phosphate | cytosol | 3.1.3.91 | WP_083406373.1 | -
Cytidine deaminase | Cytidine + H+ + H2O => Ammonium + Uridine | cytosol | 3.5.4.5 | WP_083410038.1 | -
ATP:cytidine 5'-phosphotransferase | ATP + Cytidine => ADP + CMP + H+ | cytosol | 2.7.1.48 | WP_083405753.1 | -
Cytidine kinase (GTP) | Cytidine + GTP => CMP + GDP + H+ | cytosol | 2.7.1.48 | WP_083405753.1 | -
5'-nucleotidase (AMP) | AMP + H2O => Adenosine + Phosphate | cytosol | 3.1.3.5 | WP_083406373.1 | -
Adenosine deaminase | Adenosine + H+ + H2O => Inosine + Ammonium | cytosol | 3.5.4.4 | WP_083410036.1 | -
Adenosine kinase | Adenosine + ATP => ADP + AMP + H+ | cytosol | 2.7.1.74 | WP_083408359.1 | -
Nucleoside-triphosphatase (GTP) | GTP + H2O => GDP + H+ + Phosphate | cytosol | 3.6.5.6 | WP_083409883.1 | -
Nucleoside triphosphate pyrophosphorylase (gtp) | GTP + H2O => GMP + H+ + Diphosphate | cytosol | 3.6.1.8 | WP_083410503.1 | -
Nucleoside triphosphate pyrophosphorylase (atp) | ATP + H2O => AMP + H+ + Diphosphate | cytosol | 3.6.1.8 | WP_083410503.1 | -
Nucleoside triphosphate tripolyhydrolase | GTP + H2O => Guanosine + Inorganic triphosphate | cytosol | - | WP_083408253.1 | -
Ribonucleoside-diphosphate reductase (ADP) | ADP + Reduced thioredoxin => DADP + H2O + Oxidized thioredoxin | cytosol | 1.17.4.1 | WP_083406516.1 or WP_083409003.1 | -
Deoxyadenylate kinase | ATP + DAMP <=> ADP + DADP | cytosol | 2.7.4.3 | WP_083406509.1 | -
Nucleoside-diphosphate kinase (ATP:dADP) | ATP + DADP <=> ADP + DATP | cytosol | 2.7.4.6 | WP_083408168.1 | -
DATP amine hydrolysis (spontaneous) | DATP + H+ + H2O => DITP + Ammonium | cytosol | - | none (spontaneous) | -
Nucleoside triphosphate pyrophosphorylase (ditp) | DITP + H2O => DIMP + H+ + Diphosphate | cytosol | 3.6.1.66 | WP_083407932.1 | -
5'-nucleotidase (dIMP) | DIMP + H2O => Deoxyinosine + Phosphate | cytosol | - | WP_083406373.1 | -
Nucleoside triphosphate pyrophosphorylase (datp) | DATP + H2O => DAMP + H+ + Diphosphate | cytosol | 3.6.1.19 | WP_083410503.1 | -
5'-nucleotidase (dAMP) | DAMP + H2O => Deoxyadenosine + Phosphate | cytosol | 3.1.3.89 | WP_083406373.1 | -
Ribonucleoside-diphosphate reductase (GDP) | GDP + Reduced thioredoxin => DGDP + H2O + Oxidized thioredoxin | cytosol | 1.17.4.1 | WP_083406516.1 or WP_083409003.1 or (WP_083409609.1 and WP_083409624.1) | -
Deoxyguanylate kinase (dGMP:ATP) | ATP + DGMP <=> ADP + DGDP | cytosol | 2.7.4.8 | WP_083409059.1 | -
Nucleoside-diphosphate kinase (ATP:dGDP) | ATP + DGDP <=> ADP + DGTP | cytosol | 2.7.4.6 | WP_083408168.1 | -
Nucleoside triphosphate pyrophosphorylase (dgtp) | DGTP + H2O => DGMP + H+ + Diphosphate | cytosol | 3.6.1.19 | WP_083410503.1 | -
5'-nucleotidase (dGMP) | DGMP + H2O => Deoxyguanosine + Phosphate | cytosol | 3.1.3.89 | WP_083406373.1 | -
Nucleoside triphosphate tripolyhydrolase | DGTP + H2O => Deoxyguanosine + Inorganic triphosphate | cytosol | 3.1.5.1 | WP_083408253.1 | -
Ribonucleoside-diphosphate reductase (UDP) | Reduced thioredoxin + UDP => DUDP + H2O + Oxidized thioredoxin | cytosol | 1.17.4.1 | WP_083406516.1 or WP_083409003.1 | -
Ribonucleoside triphosphate reductase  ATP | ATP + Reduced thioredoxin => DATP + H2O + Oxidized thioredoxin | cytosol | 1.17.4.2 | WP_083409003.1 | -
Ribonucleoside triphosphate reductase  GTP | GTP + Reduced thioredoxin => DGTP + H2O + Oxidized thioredoxin | cytosol | 1.17.4.2 | WP_083409003.1 | -

Subsystem: Nucleotide Salvage Pathway